Protein export - Rhodoferax mekongensis
KEGG pathway rmk03060
Organism: Rhodoferax mekongensis (Prokaryotes > Bacteria > Betaproteobacteria > Rhodoferax)
The steps and any description are KEGG's general ones. This genome's genes are matched to them by orthology.
Class: Genetic Information Processing > Folding, sorting and degradation

The protein export is the active transport of proteins from the cytoplasm to the exterior of the cell, or to the periplasmic compartment in Gram-negative bacteria. The sec dependent pathway is the general protein export system that transports newly synthesized proteins into or across the cell membrane. The translocation channel is formed from a conserved trimeric membrane protein complex, called the Sec61/SecY complex. The twin-arginine translocation (Tat) pathway is another protein transport system that transports folded proteins in bacteria, archaea, and chloroplasts. Many Tat systems comprise three functionally different membrane proteins, TatA, TatB, and TatC, but TatA and TatE seem to have overlapping functions, with TatA having by far the more important role.

## Genes
* secY (RAN89_04660): (GenBank) preprotein translocase subunit SecY [K03076]
* secE (RAN89_00635): (GenBank) preprotein translocase subunit SecE [K03073]
* secG (RAN89_15720): (GenBank) preprotein translocase subunit SecG [K03075]
* secD (RAN89_04010): (GenBank) protein translocase subunit SecD [K03072]
* secF (RAN89_04015): (GenBank) protein translocase subunit SecF [K03074]
* yajC (RAN89_04005): (GenBank) preprotein translocase subunit YajC [K03210]
* yidC (RAN89_03190): (GenBank) membrane protein insertase YidC [K03217]
* secA (RAN89_07315): (GenBank) preprotein translocase subunit SecA [K03070; EC 7.4.2.8]
* secB (RAN89_07775): (GenBank) protein-export chaperone SecB [K03071]
* ffh (RAN89_05760): (GenBank) signal recognition particle protein [K03106; EC 3.6.5.4]
* ffs (RAN89_10135): (GenBank) signal recognition particle sRNA small type [K01983]
* ftsY (RAN89_17530): (GenBank) signal recognition particle-docking protein FtsY [K03110]
* arsA (RAN89_09975): (GenBank) arsenical pump-driving ATPase [K01551; EC 7.3.2.7, 7.3.-.-]
* tatA (RAN89_07235): (GenBank) Sec-independent protein translocase subunit TatA [K03116]
* tatB (RAN89_07240): (GenBank) Sec-independent protein translocase protein TatB [K03117]
* tatC (RAN89_07245): (GenBank) twin-arginine translocase subunit TatC [K03118]
* lepB (RAN89_08885): (GenBank) signal peptidase I [K03100; EC 3.4.21.89]
* lspA (RAN89_08335): (GenBank) signal peptidase II [K03101; EC 3.4.23.36]
